Organism: Niastella yeongjuensis. Proteins placed by automatic annotation (unreviewed entries).

Sub-pathway: L-alanine and anthranilate from L-kynurenine
Step 1 of 1: kynureninase (EC 3.7.1.3). Genes: kynU (A4H97_26975, A0A1V9F0H0)
  L-kynurenine + H2O = anthranilate + L-alanine + H(+) [RHEA:16813]
  3-hydroxy-L-kynurenine + H2O = 3-hydroxyanthranilate + L-alanine + H(+) [RHEA:25143]

Pathway: L-kynurenine degradation (amino-acid degradation) in Niastella yeongjuensis.
